Congenital generalized lipodystrophy
Bos taurus pathway, WikiPathways WP5101
This pathway was inferred from Homo sapiens pathway WP5101.gpml (WP5101_r141121) with a 95.0% conversion rate.
Classified as: disease pathway; congenital generalized lipodystrophy type 3; congenital generalized lipodystrophy type 4; congenital generalized lipodystrophy type 2; congenital generalized lipodystrophy; congenital generalized lipodystrophy type 1

Congenital generalized lipodystrophy (CGL) is divided into four subtypes. Type 1 is mainly caused by mutations in AGPAT2 gene, subtype 2 by BSCL2 mutations, type  3 by CAV1 mutations and type 4 by CAVIN1 mutations. 

Patients with CGL show a near total absence of body fat which starts either at birth or shortly after. There are also metabolic abnormalities. Type 1 CGL shows loss of metabolically active adipose tissue. Type 2 CGL has a general absence of adipose tissue. Patients with type 3 CGL show vitamin D resistance, hypocalcemia, hypomagnesemia and have a short stature. Patients with type 4 CGL show myopathy, skeletal abnormalities, cardiac arrhythmias, pyloric stenosis and gastrointestinal motility problems.

Interactions (the order is not curated; it follows the arrows of the diagram):
1. Congenital generalized lipodystrophy (CGL) leads to CGL type 4
2. Congenital generalized lipodystrophy (CGL) leads to CGL type 1
3. Congenital generalized lipodystrophy (CGL) leads to CGL type 2
4. Congenital generalized lipodystrophy (CGL) leads to CGL type 3
5. AGPAT2 leads to Lysophosphatidic acid (catalysed by GPAT3; PMID 28588114)
6. Lysophosphatidic acid is converted to Phosphatidic acid (catalysed by AGPAT2; PMID 28588114, 29908837)
7. Phosphatidic acid is converted to Diacylglycerol (catalysed by BSCL2, LPIN3:LPIN2:LPIN1 complex; PMID 28588114, 31351098, 33203880)
8. Diacylglycerol is converted to Triacylglycerol (catalysed by DGAT2:DGAT1 complex; PMID 28588114)
9. Triacylglycerol inhibits IRS1 (PMID 23443243)
10. IRS1 stimulates PIK3CA (PMID 30328953)
11. PIK3CA stimulates AKT2 (PMID 30328953)
12. AKT2 leads to Adipogenesis (PMID 30328953)
13. INS stimulates CAVIN1 (PMID 31126986)
14. INS binds IRS1 (PMID 30328953)
15. CAVIN1 leads to CGL type 4 (PMID 29989768, 26239609)
16. CAVIN1 binds CAV1 (PMID 26239609)
17. CAV1 leads to CGL type 3 (PMID 29989768, 26239609)
18. CAV1 binds CAV1:CAVIN1 complex (PMID 26239609)
19. CAV1:CAVIN1 complex stimulates Translocates FA to lipid droplets (PMID 28476236)
20. CAV1:CAVIN1 complex binds IRS1 (Binds to receptor; PMID 27852311)
21. GPAT3 leads to Loss of metabolically active adipose tissue (PMID 32094408)
22. GPAT3 leads to Loss of lipid droplet formation (PMID 32094408)
23. Loss of metabolically active adipose tissue leads to CGL type 1 (PMID 29989768)
24. Loss of lipid droplet formation leads to CGL type 2 (PMID 29989768, 31351098)
25. BSCL2 leads to Loss of lipid droplet formation (PMID 29989768, 31351098)
26. BSCL2 -> BSCL2 (transcription/translation) (PMID 31708432, 27879284)
27. HIF1A stimulates AGPAT2 (PMID 29908837)
28. AGPAT2 leads to Loss of metabolically active adipose tissue (PMID 29989768, 27408775)
29. FYN binds GRB2 (catalysed by CAV1:CAVIN1 complex; PMID 9741627)
30. LPIN3:LPIN2:LPIN1 complex -- Loss of metabolically active adipose tissue (PMID 29989768)
31. ITGB4 stimulates [RAS-ERK] (catalysed by GRB2; PMID 9741627, 27009876)
32. [RAS-ERK] stimulates Cell cycle progression (PMID 17126425)

Genes and proteins (18): IRS1, DGAT2, PIK3CA, DGAT1, GPAT3, AKT2, ITGB4, GRB2, INS, HIF1A, CAV1, BSCL2, FYN, CAVIN1, AGPAT2, LPIN3, LPIN2, LPIN1

Metabolites: Triacylglycerol (CHEBI:17855), Phosphatidic acid (CHEBI:16337), Diacylglycerol (CHEBI:85682), Lysophosphatidic acid (ChEMBL117021)

Linked pathways: RAS-ERK
Diagram labels: Mutations; Methylatioin; Metabolite; Gene/protein; Pathway; Disease
Notes on components:
- BSCL2: Protein of BSCL2
- CAVIN1: Also known as PTRF
References:
- Xu L et al. (2016) Caveolin-1 is a checkpoint regulator in hypoxia-induced astrocyte apoptosis via Ras/Raf/ERK pathway. Am J Physiol Cell Physiol. PMID 27009876
- Chung J et al. (2019) LDAF1 and Seipin Form a Lipid Droplet Assembly Complex. Dev Cell. PMID 31708432
- Sim MFM et al. (2020) Oligomers of the lipodystrophy protein seipin may co-ordinate GPAT3 and AGPAT2 enzymes to facilitate adipocyte differentiation. Sci Rep. PMID 32094408
- Song L et al. (2020) Proto-oncogene Src links lipogenesis via lipin-1 to breast cancer malignancy. Nat Commun. PMID 33203880
- Triantafyllou EA et al. (2018) Expression of AGPAT2, an enzyme involved in the glycerophospholipid/triacylglycerol biosynthesis pathway, is directly regulated by HIF-1 and promotes survival and etoposide resistance of cancer cells under hypoxia. Biochim Biophys Acta Mol Cell Biol Lipids. PMID 29908837
- Czech MP et al. (2013) Insulin signalling mechanisms for triacylglycerol storage. Diabetologia. PMID 23443243
- Patni N et al. (2015) Congenital generalized lipodystrophies--new insights into metabolic dysfunction. Nat Rev Endocrinol. PMID 26239609
- Lightbourne M et al. (2017) Genetics of Lipodystrophy. Endocrinol Metab Clin North Am. PMID 28476236
- Akinci B et al. (2000) Lipodystrophy Syndromes: Presentation and Treatment . PMID 29989768
- McCubrey JA et al. (2007) Roles of the Raf/MEK/ERK pathway in cell growth, malignant transformation and drug resistance. Biochim Biophys Acta. PMID 17126425
- Machado-Neto JA et al. (2018) Insulin Substrate Receptor (IRS) proteins in normal and malignant hematopoiesis. Clinics (Sao Paulo). PMID 30328953
- Wang H et al. (2019) Cavin-1/PTRF mediates insulin-dependent focal adhesion remodeling and ameliorates high-fat diet-induced inflammatory responses in mice. J Biol Chem. PMID 31126986
- Wary KK et al. (1998) A requirement for caveolin-1 and associated kinase Fyn in integrin signaling and anchorage-dependent cell growth. Cell. PMID 9741627
- Driver T et al. (2017) Two Glycerol-3-Phosphate Dehydrogenases fromChlamydomonasHave Distinct Roles in Lipid Metabolism. Plant Physiol. PMID 28588114
- Cautivo KM et al. (2016) AGPAT2 is essential for postnatal development and maintenance of white and brown adipose tissue. Mol Metab. PMID 27408775
- Gao M et al. (2019) The biogenesis of lipid droplets: Lipids take center stage. Prog Lipid Res. PMID 31351098
- Nwosu ZC et al. (2016) Caveolin-1 in the regulation of cell metabolism: a cancer perspective. Mol Cancer. PMID 27852311
- Salo VT et al. (2016) Seipin regulates ER-lipid droplet contacts and cargo delivery. EMBO J. PMID 27879284